# Homologous recombination - Streptomyces sp. NL15-2K
KEGG pathway kbu03440
Organism: Streptomyces sp. NL15-2K (Prokaryotes > Bacteria > Actinomycetota > Streptomyces)
The steps and any description are KEGG's general ones. This genome's genes are matched to them by orthology.
Class: Genetic Information Processing > Replication and repair

[Genes]
  Q4V64_17440: single-stranded DNA-binding protein [K03111]
  Q4V64_25730: single-stranded DNA-binding protein [K03111]
  recF (Q4V64_25880): DNA replication/repair protein RecF [K03629]
  recO (Q4V64_16195): DNA repair protein RecO [K03584]
  recR (Q4V64_28630): recombination mediator RecR [K06187]
  polA (Q4V64_12555): DNA polymerase I [K02335; EC 2.7.7.7]
  ruvA (Q4V64_09300): Holliday junction branch migration protein RuvA [K03550]
  ruvB (Q4V64_09295): Holliday junction branch migration DNA helicase RuvB [K03551; EC 5.6.2.4]
  ruvC (Q4V64_09305): crossover junction endodeoxyribonuclease RuvC [K01159; EC 3.1.21.10]
  recG (Q4V64_37630): ATP-dependent DNA helicase RecG [K03655; EC 5.6.2.4]
  Q4V64_17990: ATP-dependent RecD-like DNA helicase [K03581; EC 3.1.11.5]
  dnaE (Q4V64_12955): DNA polymerase III subunit alpha [K02337; EC 2.7.7.7]
  dnaN (Q4V64_25870): DNA polymerase III subunit beta [K02338; EC 2.7.7.7]
  Q4V64_24945: DNA polymerase III subunit gamma and tau [K02343; EC 2.7.7.7]
  holA (Q4V64_16500): DNA polymerase III subunit delta [K02340; EC 2.7.7.7]
  Q4V64_29335: DNA polymerase III subunit delta' [K02341; EC 2.7.7.7]
  Q4V64_11290: DEDDh family exonuclease [K02342; EC 2.7.7.7]
  Q4V64_17460: exonuclease domain-containing protein [K02342; EC 2.7.7.7]
  Q4V64_40505: 3'-5' exonuclease [K02342; EC 2.7.7.7]
  Q4V64_09380: 3'-5' exonuclease [K02342; EC 2.7.7.7]
  Q4V64_09050: primosomal protein N' [K04066; EC 5.6.2.4]
